phaeogem Chordaria linearis: fatty acid salvage
Organism: Chordaria linearis
4 reactions and 10 genes.

1. fatty-acid--CoA ligase (decanoate), peroxisomal
   decanoate + ATP + CoA → decanoyl-CoA + AMP + diphosphate  (cytosol)
   Genes: (C_linearis_contig7_14428_1) or (C_linearis_contig29_7485_1) or (C_linearis_contig44_10836_1) or (C_linearis_contig57_12652_1) or (C_linearis_contig5_11584_1) or (C_linearis_contig23_5874_1)

2. (S)-Hydroxydecanoyl-CoA hydro-lyase
   (2E)-dec-2-enoyl-CoA + H2O → (S)-3-hydroxydecanoyl-CoA  (cytosol)
   Genes: (C_linearis_contig11_1278_1) or (C_linearis_contig11_1390_1)

3. (S)-Hydroxydecanoyl-CoA:NAD+ oxidoreductase
   (S)-3-hydroxydecanoyl-CoA + NAD+ → 3-oxodecanoyl-CoA + NADH + H+  (cytosol)
   Genes: (C_linearis_contig62_13486_1) or (C_linearis_contig11_1278_1)

4. Octanoyl-CoA:acetyl-CoA C-acyltransferase
   3-oxodecanoyl-CoA + CoA → octanoyl-CoA + acetyl-CoA  (cytosol)
   Genes: C_linearis_contig4_9946_1

Genes: C_linearis_contig62_13486_1, C_linearis_contig11_1278_1, C_linearis_contig7_14428_1, C_linearis_contig29_7485_1, C_linearis_contig44_10836_1, C_linearis_contig57_12652_1, C_linearis_contig5_11584_1, C_linearis_contig23_5874_1, C_linearis_contig11_1390_1, C_linearis_contig4_9946_1